# Lipopolysaccharide biosynthesis - Pleomorphomonas sp. SM30
KEGG pathway pleo00540
Organism: Pleomorphomonas sp. SM30 (Prokaryotes > Bacteria > Alphaproteobacteria > Pleomorphomonas)
Genes are placed on KEGG's reference pathway by orthology. The organism may not use every step.
Class: Metabolism > Glycan biosynthesis and metabolism

KDO2-lipid A biosynthesis, Raetz pathway, LpxL-LpxM type (module M00060, partly present):
Step 1: UDP-N-acetyl-alpha-D-glucosamine => UDP-3-O-(3-hydroxytetradecanoyl)-N-acetylglucosamine. (3R)-3-Hydroxytetradecanoyl-[acyl-carrier protein] + UDP-N-acetyl-alpha-D-glucosamine <=> Acyl-carrier protein + UDP-3-O-(3-hydroxytetradecanoyl)-N-acetylglucosamine (R04567, EC 2.3.1.129). Catalysed by UDP-N-acetylglucosamine acyltransferase: lpxA (OHA_1_00131).
Step 2: UDP-3-O-(3-hydroxytetradecanoyl)-N-acetylglucosamine => UDP-3-O-(3-hydroxytetradecanoyl)-D-glucosamine. UDP-3-O-(3-hydroxytetradecanoyl)-N-acetylglucosamine + H2O <=> UDP-3-O-(3-hydroxytetradecanoyl)-D-glucosamine + Acetate (R04587, EC 3.5.1.108). Catalysed by UDP-3-O-[3-hydroxymyristoyl] N-acetylglucosamine deacetylase: lpxC (OHA_1_04158).
Step 3: UDP-3-O-(3-hydroxytetradecanoyl)-D-glucosamine => UDP-2,3-bis(3-hydroxytetradecanoyl)glucosamine. UDP-3-O-(3-hydroxytetradecanoyl)-D-glucosamine + (3R)-3-Hydroxytetradecanoyl-[acyl-carrier protein] <=> UDP-2,3-bis(3-hydroxytetradecanoyl)glucosamine + Acyl-carrier protein (R04550, EC 2.3.1.191). Catalysed by UDP-3-O-[3-hydroxymyristoyl] glucosamine N-acyltransferase: lpxD_1 (OHA_1_00129).
Step 4: UDP-2,3-bis(3-hydroxytetradecanoyl)glucosamine => Lipid X. UDP-2,3-bis(3-hydroxytetradecanoyl)glucosamine + H2O <=> UMP + Lipid X (R04549, EC 3.6.1.54). Catalysed by UDP-2,3-diacylglucosamine hydrolase: OHA_1_00132.
Step 5: UDP-2,3-bis(3-hydroxytetradecanoyl)glucosamine + Lipid X => Lipid A disaccharide. UDP-2,3-bis(3-hydroxytetradecanoyl)glucosamine + Lipid X <=> UDP + Lipid A disaccharide (R04606, EC 2.4.1.182). Catalysed by lipid-A-disaccharide synthase: lpxB (OHA_1_00133).
Step 6: Lipid A disaccharide => 2,3,2'3'-Tetrakis(3-hydroxytetradecanoyl)-D-glucosaminyl-1,6-beta-D-glucosamine 1,4'-bisphosphate. ATP + Lipid A disaccharide <=> ADP + 2,3,2'3'-Tetrakis(3-hydroxytetradecanoyl)-D-glucosaminyl-1,6-beta-D-glucosamine 1,4'-bisphosphate (R04657, EC 2.7.1.130). Catalysed by tetraacyldisaccharide 4'-kinase: lpxK (OHA_1_01846).
Step 7: 2,3,2'3'-Tetrakis(3-hydroxytetradecanoyl)-D-glucosaminyl-1,6-beta-D-glucosamine 1,4'-bisphosphate => 3-Deoxy-D-manno-octulosonyl-lipid IV(A). 2,3,2'3'-Tetrakis(3-hydroxytetradecanoyl)-D-glucosaminyl-1,6-beta-D-glucosamine 1,4'-bisphosphate + CMP-3-deoxy-D-manno-octulosonate <=> 3-Deoxy-D-manno-octulosonyl-lipid IV(A) + CMP (R04658, EC 2.4.99.12). Catalysed by 3-deoxy-D-manno-octulosonic-acid transferase: waaA (OHA_1_01847).
Step 8: 3-Deoxy-D-manno-octulosonyl-lipid IV(A) => KDO2-lipid IVA. 3-Deoxy-D-manno-octulosonyl-lipid IV(A) + CMP-3-deoxy-D-manno-octulosonate <=> KDO2-lipid IVA + CMP (R05074, EC 2.4.99.13). Catalysed by 3-deoxy-D-manno-octulosonic-acid transferase: waaA.
Step 9: KDO2-lipid IVA => Lauroyl-KDO2-lipid IV(A). Dodecanoyl-[acyl-carrier protein] + KDO2-lipid IVA <=> Lauroyl-KDO2-lipid IV(A) + Acyl-carrier protein (R05146, EC 2.3.1.241). Catalysed by Kdo2-lipid IVA lauroyltransferase/acyltransferase: OHA_1_00776.
Step 10: Lauroyl-KDO2-lipid IV(A) => KDO2-lipid A. Reaction R05075. No gene is listed for this step.

Further reactions:
* D-Arabinose 5-phosphate => 3-Deoxy-D-manno-octulosonate 8-phosphate. 3-Deoxy-D-manno-octulosonate 8-phosphate + Orthophosphate <=> Phosphoenolpyruvate + D-Arabinose 5-phosphate + H2O (R03254, EC 2.5.1.55). Catalysed by 2-dehydro-3-deoxyphosphooctonate aldolase (KDO 8-P synthase): kdsA (OHA_1_03064).
* 3-Deoxy-D-manno-octulosonate => CMP-3-deoxy-D-manno-octulosonate. CTP + 3-Deoxy-D-manno-octulosonate <=> Diphosphate + CMP-3-deoxy-D-manno-octulosonate (R03351, EC 2.7.7.38). Catalysed by 3-deoxy-manno-octulosonate cytidylyltransferase (CMP-KDO synthetase): kdsB (OHA_1_02293).
* Octadecanoyl-[acyl-carrier protein] + H. pylori KDO2-lipid IVA <=> Stearoyl-KDO2-lipid IVA + Acyl-carrier protein (R12193, EC 2.3.1.-). Catalysed by Kdo2-lipid IVA lauroyltransferase/acyltransferase: OHA_1_00776.
* D-Arabinose 5-phosphate <=> D-Ribulose 5-phosphate (R01530, EC 5.3.1.13). Catalysed by arabinose-5-phosphate isomerase: kdsD (OHA_1_02241).
* 3-Deoxy-D-manno-octulosonyl-lipid IV(A) + CMP-3-deoxy-D-manno-octulosonate <=> Di[3-deoxy-D-manno-octulosonyl]-lipid IV(A) + CMP (R06285, EC 2.4.99.13). Catalysed by 3-deoxy-D-manno-octulosonic-acid transferase: waaA.
